L-cysteine biosynthesis in Alteromonas profundi

Class: Amino-acid biosynthesis. Proteins placed by automatic annotation (unreviewed entries).

Sub-pathway: L-cysteine from L-serine
Step 1 of 2: serine O-acetyltransferase (EC 2.3.1.30). Genes: cysE (GTH32_04195, A0A7X5LJA3)
  L-serine + acetyl-CoA = O-acetyl-L-serine + CoA [RHEA:24560]
Step 2 of 2: cysteine synthase (EC 2.5.1.47). Genes: cysK (GTH32_17095, A0A7X5LP24)
  O-acetyl-L-serine + hydrogen sulfide = L-cysteine + acetate [RHEA:14829]
